Protein export - Silurus meridionalis (southern catfish)
KEGG pathway smeo03060
Organism: Silurus meridionalis (southern catfish) (Eukaryotes > Animals > Fishes > Siluriformes)
Genes are placed on KEGG's reference pathway by orthology. The organism may not use every step.
Class: Genetic Information Processing > Folding, sorting and degradation

## Genes
* get3 (124377997): ATPase GET3 [K01551; EC 7.3.2.7, 7.3.-.-]
* srp14 (124389775): signal recognition particle subunit SRP14 [K03104]
* srp19 (124400509): signal recognition particle subunit SRP19 [K03105]
* srp54 (124389624): signal recognition particle 54 kDa protein [K03106; EC 3.6.5.4]
* 124389625: signal recognition particle 54 kDa protein-like [K03106; EC 3.6.5.4]
* srp68 (124391016): signal recognition particle subunit SRP68 [K03107]
* srp72 (124397221): signal recognition particle subunit SRP72 [K03108]
* srp9 (124376748): signal recognition particle subunit SRP9 [K03109]
* oxa1l (124386898): YidC/Oxa1 family membrane protein insertase [K03217]
* sec61g (124375403): protein transport protein Sec61 subunit gamma [K07342]
* 124386750: protein transport protein Sec61 subunit gamma-like [K07342]
* sec61b (124375491): protein transport protein Sec61 subunit beta [K09481]
* hspa5 (124378972): LOW QUALITY PROTEIN: endoplasmic reticulum chaperone BiP [K09490; EC 5.6.1.10]
* sec63 (124401107): translocation protein SEC63 [K09540]
* immp1l (124390907): mitochondrial inner membrane protease subunit 1 isoform X1 [K09647; EC 3.4.21.-]
* immp2l (124386033): mitochondrial inner membrane protease subunit 2 [K09648; EC 3.4.21.-]
* sec61a1a (124384359): protein transport protein Sec61 subunit alpha-like 1 [K10956]
* sec61a1b (124391941): protein transport protein Sec61 subunit alpha-like 2 [K10956]
* srprb (124403463): signal recognition particle receptor subunit beta [K12272]
* sec62 (124386932): translocation protein SEC62 [K12275]
* spcs1 (124401989): signal peptidase complex subunit 1 [K12946; EC 3.4.-.-]
* spcs2 (124394938): signal peptidase complex subunit 2 [K12947; EC 3.4.-.-]
* spcs3 (124394615): signal peptidase complex subunit 3 [K12948; EC 3.4.-.-]
* sec11a (124395600): signal peptidase complex catalytic subunit SEC11A [K13280; EC 3.4.21.89]
* srpra (124395720): signal recognition particle receptor subunit alpha [K13431]
* sgta (124391623): small glutamine-rich tetratricopeptide repeat-containing protein alpha [K16365]
* get1 (124403173): guided entry of tail-anchored proteins factor 1 [K22384]
* get4 (124388582): Golgi to ER traffic protein 4 homolog [K23387]
* ubl4a (124399402): ubiquitin-like protein 4A [K23388]
* bag6l (124381979): large proline-rich protein BAG6 isoform X1 [K23390]
* bag6 (124394362): LOW QUALITY PROTEIN: large proline-rich protein BAG6 [K23390]
* tmem208 (124390758): SRP-independent targeting protein 2 [K27164]
